Porphyrin metabolism - Haloplanus rubicundus CBA1112
KEGG pathway haq00860
Organism: Haloplanus rubicundus CBA1112 (Prokaryotes > Archaea > Methanobacteriota > Haloplanus)
The steps and any description are KEGG's general ones. This genome's genes are matched to them by orthology.
Class: Metabolism > Metabolism of cofactors and vitamins

Heme biosynthesis, plants and bacteria, glutamate => heme (module M00121, partly present):
(1) L-Glutamate => L-Glutamyl-tRNA(Glu). tRNA(Glu) + L-Glutamate + ATP <=> L-Glutamyl-tRNA(Glu) + Diphosphate + AMP (R05578, EC 6.1.1.17). Catalysed by glutamyl-tRNA synthetase: DU484_09860.
(2) L-Glutamyl-tRNA(Glu) => (S)-4-Amino-5-oxopentanoate. L-Glutamyl-tRNA(Glu) + NADPH + H+ <=> (S)-4-Amino-5-oxopentanoate + tRNA(Glu) + NADP+ (R04109, EC 1.2.1.70). Catalysed by glutamyl-tRNA reductase: DU484_17115.
(3) (S)-4-Amino-5-oxopentanoate => 5-Aminolevulinate. 5-Aminolevulinate <=> (S)-4-Amino-5-oxopentanoate (R02272, EC 5.4.3.8). Catalysed by glutamate-1-semialdehyde 2,1-aminomutase: DU484_03185.
(4) 5-Aminolevulinate => Porphobilinogen. 2 5-Aminolevulinate <=> Porphobilinogen + 2 H2O (R00036, EC 4.2.1.24). Catalysed by porphobilinogen synthase: DU484_03195.
(5) Porphobilinogen => Hydroxymethylbilane. 4 Porphobilinogen + H2O <=> Hydroxymethylbilane + 4 Ammonia (R00084, EC 2.5.1.61). Catalysed by hydroxymethylbilane synthase: DU484_03180.
(6) Hydroxymethylbilane => Uroporphyrinogen III. Hydroxymethylbilane <=> Uroporphyrinogen III + H2O (R03165, EC 4.2.1.75). Catalysed by uroporphyrinogen-III synthase: DU484_03175.
(7) Uroporphyrinogen III => Coproporphyrinogen III. Uroporphyrinogen III <=> Coproporphyrinogen III + 4 CO2 (R03197, EC 4.1.1.37). Catalysed by uroporphyrinogen decarboxylase: hemE (DU484_03795).
(8) Coproporphyrinogen III => Protoporphyrinogen IX. Reaction R03220 or R06895. No gene is listed for this step.
(9) Protoporphyrinogen IX => Protoporphyrin. Protoporphyrinogen IX + 3 Oxygen <=> Protoporphyrin + 3 Hydrogen peroxide (R03222, EC 1.3.3.4). Catalysed by protoporphyrinogen/coproporphyrinogen III oxidase: hemG (DU484_03790). Alternatively: Protoporphyrinogen IX + 3 Quinone <=> Protoporphyrin + 3 Hydroquinone (R09489, EC 1.3.5.3). Catalysed by menaquinone-dependent protoporphyrinogen oxidase: DU484_12410.
(10) Protoporphyrin => Heme. Protoporphyrin + Fe2+ <=> Heme + 2 H+ (R00310, EC 4.98.1.1). Catalysed by protoporphyrin/coproporphyrin ferrochelatase: hemH (DU484_03785).

Heme biosynthesis, bacteria, glutamyl-tRNA => coproporphyrin III => heme (module M00926, partly present):
(1) L-Glutamyl-tRNA(Glu) => (S)-4-Amino-5-oxopentanoate. Reaction R04109 (DU484_17115), as in step 2 of module M00121.
(2) (S)-4-Amino-5-oxopentanoate => 5-Aminolevulinate. Reaction R02272 (DU484_03185), as in step 3 of module M00121.
(3) 5-Aminolevulinate => Porphobilinogen. Reaction R00036 (DU484_03195), as in step 4 of module M00121.
(4) Porphobilinogen => Hydroxymethylbilane. Reaction R00084 (DU484_03180), as in step 5 of module M00121.
(5) Hydroxymethylbilane => Uroporphyrinogen III. Reaction R03165 (DU484_03175), as in step 6 of module M00121.
(6) Uroporphyrinogen III => Coproporphyrinogen III. Reaction R03197 (hemE), as in step 7 of module M00121.
(7) Coproporphyrinogen III => Coproporphyrin III. Coproporphyrinogen III + 3 Oxygen <=> Coproporphyrin III + 3 Hydrogen peroxide (R04178, EC 1.3.3.15). Catalysed by protoporphyrinogen/coproporphyrinogen III oxidase: hemG.
(8) Coproporphyrin III => Fe-coproporphyrin III. Fe-coproporphyrin III + 2 H+ <=> Coproporphyrin III + Fe2+ (R11329, EC 4.99.1.9). Catalysed by protoporphyrin/coproporphyrin ferrochelatase: hemH.
(9) Fe-coproporphyrin III => Heme. Fe-coproporphyrin III + 2 Hydrogen peroxide <=> Heme + 2 CO2 + 4 H2O (R11522, EC 1.3.98.5). Catalysed by hydrogen peroxide-dependent heme synthase: DU484_03585.

Siroheme biosynthesis, glutamyl-tRNA => siroheme (module M00846, partly present):
(1) L-Glutamyl-tRNA(Glu) => (S)-4-Amino-5-oxopentanoate. Reaction R04109 (DU484_17115), as in step 2 of module M00121.
(2) (S)-4-Amino-5-oxopentanoate => 5-Aminolevulinate. Reaction R02272 (DU484_03185), as in step 3 of module M00121.
(3) 5-Aminolevulinate => Porphobilinogen. Reaction R00036 (DU484_03195), as in step 4 of module M00121.
(4) Porphobilinogen => Hydroxymethylbilane. Reaction R00084 (DU484_03180), as in step 5 of module M00121.
(5) Hydroxymethylbilane => Uroporphyrinogen III. Reaction R03165 (DU484_03175), as in step 6 of module M00121.
(6) Uroporphyrinogen III => Precorrin 2. 2 S-Adenosyl-L-methionine + Uroporphyrinogen III <=> 2 S-Adenosyl-L-homocysteine + Precorrin 2 (R03194, EC 2.1.1.107). Catalysed by uroporphyrin-III C-methyltransferase: cobA (DU484_02645).
(7) Precorrin 2 => Sirohydrochlorin. Precorrin 2 + NAD+ <=> Sirohydrochlorin + NADH + H+ (R03947, EC 1.3.1.76). Catalysed by precorrin-2 dehydrogenase: DU484_02630.
(8) Sirohydrochlorin => Siroheme. Reaction R02864. No gene is listed for this step.

Cobalamin biosynthesis, cobyrinate a,c-diamide => cobalamin (module M00122, partly present):
(1) Cob(II)yrinate a,c diamide => Adenosyl cobyrinate a,c diamide. 2 ATP + 2 Cob(II)yrinate a,c diamide + [Reduced NADPH---hemoprotein reductase] <=> 2 Triphosphate + 2 Adenosyl cobyrinate a,c diamide + [Oxidized NADPH---hemoprotein reductase] (R12184, EC 2.5.1.17). Catalysed by cob(I)alamin adenosyltransferase: DU484_16065; cob(I)alamin adenosyltransferase: DU484_05750.
(2) Adenosyl cobyrinate a,c diamide => Adenosyl cobyrinate hexaamide. Adenosyl cobyrinate a,c diamide + 4 L-Glutamine + 4 ATP + 4 H2O <=> Adenosyl cobyrinate hexaamide + 4 L-Glutamate + 4 Orthophosphate + 4 ADP (R05225, EC 6.3.5.10). Catalysed by adenosylcobyric acid synthase: DU484_11070.
(3) Adenosyl cobyrinate hexaamide => Adenosyl cobinamide. ATP + Adenosyl cobyrinate hexaamide + (R)-1-Aminopropan-2-ol <=> ADP + Orthophosphate + Adenosyl cobinamide (R07302, EC 6.3.1.10). Catalysed by adenosylcobinamide-phosphate synthase: DU484_05780.
(4) Adenosyl cobinamide => Adenosyl cobinamide phosphate. Reaction R05221 or R06558. No gene is listed for this step.
  Alternative to steps 3-4: Adenosyl cobyrinate hexaamide => Adenosyl cobinamide phosphate. Adenosyl cobyrinate hexaamide + D-1-Aminopropan-2-ol O-phosphate + ATP <=> Adenosyl cobinamide phosphate + ADP + Orthophosphate (R06529, EC 6.3.1.10). Catalysed by adenosylcobinamide-phosphate synthase: DU484_05780.
(5) Adenosyl cobinamide phosphate => Adenosine-GDP-cobinamide. Adenosyl cobinamide phosphate + GTP <=> Adenosine-GDP-cobinamide + Diphosphate (R05222, EC 2.7.7.62). Catalysed by adenosylcobinamide-phosphate guanylyltransferase: DU484_05770.
(6) New starting compound: Dimethylbenzimidazole => N1-(5-Phospho-alpha-D-ribosyl)-5,6-dimethylbenzimidazole. Reaction R04148. No gene is listed for this step.
(7) N1-(5-Phospho-alpha-D-ribosyl)-5,6-dimethylbenzimidazole => alpha-Ribazole. Reaction R04594. No gene is listed for this step.
(8) Adenosine-GDP-cobinamide + alpha-Ribazole => Cobamide coenzyme. Cobamide coenzyme + GMP <=> Adenosine-GDP-cobinamide + alpha-Ribazole (R05223, EC 2.7.8.26). Catalysed by adenosylcobinamide-GDP ribazoletransferase: cobS (DU484_05775).

Further reactions:
  Sirohydrochlorin => Cobalt-sirohydrochlorin. Sirohydrochlorin + Cobalt ion <=> Cobalt-sirohydrochlorin + 2 H+ (R05807, EC 4.99.1.3). Catalysed by sirohydrochlorin cobaltochelatase: DU484_02810.
  Fe-coproporphyrin III => Heme. Fe-coproporphyrin III + 2 S-Adenosyl-L-methionine <=> Heme + 2 CO2 + 2 5'-Deoxyadenosine + 2 L-Methionine (R12002, EC 1.3.98.6). Catalysed by AdoMet-dependent heme synthase: DU484_11255.
  Cob(I)yrinate a,c diamide => Adenosyl cobyrinate a,c diamide. Cob(I)yrinate a,c diamide + ATP <=> Adenosyl cobyrinate a,c diamide + Triphosphate (R05220, EC 2.5.1.17). Catalysed by cob(I)alamin adenosyltransferase: DU484_16065; cob(I)alamin adenosyltransferase: DU484_05750.
  Uroporphyrinogen I => Coproporphyrinogen I. Uroporphyrinogen I <=> Coproporphyrinogen I + 4 CO2 (R04972, EC 4.1.1.37). Catalysed by uroporphyrinogen decarboxylase: hemE.
  Fe2+ => Fe3+. Oxygen + 4 Fe2+ + 4 H+ <=> 4 Fe3+ + 2 H2O (R00078, EC 1.16.3.1). Catalysed by bacterioferritin: DU484_05460.
  Heme => Heme O. Heme + H2O + trans,trans-Farnesyl diphosphate <=> Heme O + Diphosphate (R07411, EC 2.5.1.141). Catalysed by heme o synthase: DU484_01245, DU484_10165.
  Heme O => Heme A. Heme O + H2O + 2 Acceptor <=> Heme A + 2 Reduced acceptor (R07412, EC 1.17.99.9). Catalysed by heme a synthase: DU484_16280.
  Adenosyl cobinamide => Adenosyl cobyrinate hexaamide. Adenosyl cobyrinate hexaamide + (R)-1-Aminopropan-2-ol <=> Adenosyl cobinamide + H2O (R05226, EC 3.5.1.90). Catalysed by adenosylcobinamide hydrolase: DU484_05755.
  Cob(I)alamin => Cobamide coenzyme. ATP + Cob(I)alamin <=> Triphosphate + Cobamide coenzyme (R01492, EC 2.5.1.17). Catalysed by cob(I)alamin adenosyltransferase: DU484_16065; cob(I)alamin adenosyltransferase: DU484_05750.
  L-Threonine O-3-phosphate => D-1-Aminopropan-2-ol O-phosphate. L-Threonine O-3-phosphate <=> D-1-Aminopropan-2-ol O-phosphate + CO2 (R06530, EC 4.1.1.81). Catalysed by threonine-phosphate decarboxylase: DU484_05760.
  Cobinamide => Adenosyl cobinamide. ATP + Cobinamide <=> Triphosphate + Adenosyl cobinamide (R07268, EC 2.5.1.17). Catalysed by cob(I)alamin adenosyltransferase: DU484_16065; cob(I)alamin adenosyltransferase: DU484_05750.
